Protein biosynthesis > ribosome biogenesis > large ribosomal subunit (LSU) > LSU proteome > component RPL22
Zoysia japonica ssp. nagirizaki, MapMan bin assignment (PLAZA 5.0)

Identifier: 17.1.2.1.22
Parent bin: Protein biosynthesis > ribosome biogenesis > large ribosomal subunit (LSU) > LSU proteome

Genes assigned to this bin (4):
Zjn_sc00001.1.g01140.1.sm.mkhc, Zjn_sc00044.1.g04520.1.am.mkhc, Zjn_sc00013.1.g03570.1.sm.mkhc, Zjn_sc00014.1.g03240.1.sm.mkhc
